Organism: Ceratobasidium theobromae. Proteins placed by automatic annotation (unreviewed entries).

Member: deoxyhypusine monooxygenase (EC 1.14.99.29). Genes: LIA1 (CTheo_3742, A0A5N5QM08)
  [eIF5A protein]-deoxyhypusine + AH2 + O2 = [eIF5A protein]-hypusine + A + H2O [RHEA:14101]

Pathway: eIF5A hypusination (protein modification) in Ceratobasidium theobromae.
